Pentose and glucuronate interconversion in Chryseobacterium aquaticum

Class: Carbohydrate metabolism. Proteins placed by automatic annotation (unreviewed entries).

Member: glucuronate isomerase (EC 5.3.1.12). Genes: uxaC (AR438_13265, A0A0Q3HQH6)
  D-glucuronate = D-fructuronate [RHEA:13049]
  aldehydo-D-galacturonate = keto-D-tagaturonate [RHEA:27702]
